# Mismatch repair - Methanomethylovorans hollandica
KEGG pathway mhz03430
Organism: Methanomethylovorans hollandica (Prokaryotes > Archaea > Methanobacteriota > Methanomethylovorans)
Projected from a reference pathway through KEGG orthologs, so not all of it need apply to this organism.
Class: Genetic Information Processing > Replication and repair

DNA mismatch repair (MMR) is a highly conserved biological pathway that plays a key role in maintaining genomic stability. MMR corrects DNA mismatches generated during DNA replication, thereby preventing mutations from becoming permanent in dividing cells. MMR also suppresses homologous recombination and was recently shown to play a role in DNA damage signaling. Defects in MMR are associated with genome-wide instability, predisposition to certain types of cancer including HNPCC, resistance to certain chemotherapeutic agents, and abnormalities in meiosis and sterility in mammalian systems. The Escherichia coli MMR pathway has been extensively studied and is well characterized. In E. coli, the mismatch-activated MutS-MutL-ATP complex licenses MutH to incise the nearest unmethylated GATC sequence. UvrD and an exonuclease generate a gap. This gap is filled by pol III and DNA ligase. The GATC sites are then methylated by Dam. Several human MMR proteins have been identified based on their homology to E. coli MMR proteins. These include human homologs of MutS and MutL. Although E. coli MutS and MutL proteins are homodimers, human MutS and MutL homologs are heterodimers. The role of hemimethylated dGATC sites as a signal for strand discrimination is not conserved from E. coli to human. Human MMR is presumed to be nick-directed in vivo, and is thought to discriminate daughter and template strands using a strand-specific nick.

## Genes
Metho_2296: DNA mismatch repair protein MutS [K03555]
Metho_0090: mismatch repair ATPase (MutS family) [K07456]
Metho_2295: DNA mismatch repair protein MutL [K03572]
Metho_2592: DNA/RNA helicase, superfamily I [K03657; EC 5.6.2.4]
Metho_1977: exodeoxyribonuclease VII, large subunit [K03601; EC 3.1.11.6]
Metho_1976: exodeoxyribonuclease VII, small subunit [K03602; EC 3.1.11.6]
Metho_1105: single-stranded DNA-specific exonuclease [K07462; EC 3.1.-.-]
Metho_1846: single-stranded DNA-specific exonuclease [K07462; EC 3.1.-.-]
Metho_2068: single-stranded DNA-specific exonuclease [K07462; EC 3.1.-.-]
Metho_2670: single-stranded DNA-specific exonuclease [K07462; EC 3.1.-.-]
Metho_0458: proliferating cell nuclear antigen PCNA [K04802]
Metho_2417: single-stranded DNA-binding protein [K07466]
Metho_1681: ATP-dependent DNA ligase I [K10747; EC 6.5.1.1, 6.5.1.6, 6.5.1.7]
